Basal transcription factors - Thermococcus pacificus
KEGG pathway tpaf03022
Organism: Thermococcus pacificus (Prokaryotes > Archaea > Methanobacteriota > Thermococcus)
Genes are placed on KEGG's reference pathway by orthology. The organism may not use every step.
Class: Genetic Information Processing > Transcription

## Genes
tfb (A3L08_00095): transcription initiation factor IIB [K03124]
tfb (A3L08_09455): transcription initiation factor IIB [K03124]
A3L08_00485: TATA-box-binding protein [K03120]
A3L08_01355: transcription factor [K03136]
A3L08_09230: DNA repair helicase [K10844; EC 5.6.2.3]
